Pathway: Sesquiterpenoid and triterpenoid biosynthesis - Caballeronia insecticola
KEGG pathway buo00909
Organism: Caballeronia insecticola (Prokaryotes > Bacteria > Betaproteobacteria > Caballeronia)
Projected from a reference pathway through KEGG orthologs, so not all of it need apply to this organism.
Class: Metabolism > Metabolism of terpenoids and polyketides

Sesquiterpenoids (C15 terpenoids) are a group of terpenoids consisting of three isoprene units. They are derive from farnesyl diphosphate (FPP) and can be cyclized to produce various skeletal structures. Sesquiterpenoid biosynthesis begins with the loss of diphosphate from FPP under the action of sesquiterpene synthesis enzymes, generating an allylic cation that is highly susceptible to intramolecular attacks. Cyclization of the farnesyl cation may take place onto either of the remaining double bonds with the result that 6-, 10-, or 11-membered rings may be formed. Many sesquiterpenoids have been isolated from plants, fungi, marine organisms, and Streptomyces species. This map shows a few examples of acyclic and cyclic sesquiterpenoids.

Reactions:
  trans,trans-Farnesyl diphosphate => Presqualene diphosphate. 2 trans,trans-Farnesyl diphosphate <=> Diphosphate + Presqualene diphosphate (R00702, EC 2.5.1.21). Catalysed by farnesyl-diphosphate farnesyltransferase: BRPE64_DCDS10660.
  Presqualene diphosphate => Squalene. Presqualene diphosphate + NADPH + H+ <=> Diphosphate + Squalene + NADP+ (R02872, EC 2.5.1.21). Catalysed by farnesyl-diphosphate farnesyltransferase: BRPE64_DCDS10660.
  Squalene <=> Diploptene (R07322, EC 5.4.99.17). Catalysed by squalene-hopene/tetraprenyl-beta-curcumene cyclase: BRPE64_BCDS00810.
  Squalene => Diplopterol. Squalene + H2O <=> Diplopterol (R07323, EC 4.2.1.129). Catalysed by squalene-hopene/tetraprenyl-beta-curcumene cyclase: BRPE64_BCDS00810.
